diphthamide biosynthesis II (eukaryotes)

Organism: Oryza glaberrima
Source: OglaberrimaCyc enzyme list, placed on PMN pathways by enzyme name (computationally predicted pathway/genome database)

Identifier: PWY-7546
Pathway class: Diphthamide Biosynthesis
Evidence in the reference record: computational

Reaction steps:
1. S-adenosyl-L-methionine + an L-histidine-[translation elongation factor 2] => a 2-[(3S)-3-amino-3-carboxypropyl]-L-histidine-[translation elongation factor 2] + S-methyl-5'-thioadenosine + H+ (EC 2.5.1.108; RXN-11371)
   enzyme: 2-(3-amino-3-carboxypropyl)histidine synthase, encoded by ORGLA11G0081100, ORGLA02G0323900, ORGLA06G0198200
2. 4 S-adenosyl-L-methionine + a 2-[(3S)-3-amino-3-carboxypropyl]-L-histidine-[translation elongation factor 2] => a diphthine methyl ester-[translation elongation factor 2] + 4 S-adenosyl-L-homocysteine + 3 H+ (EC 2.1.1.314; RXN-15775)
   enzyme: diphthine synthase, encoded by ORGLA03G0168300
3. a diphthine methyl ester-[translation elongation factor 2] + H2O => a diphthine-[translation elongation factor 2] + methanol + H+ (EC 3.1.1.97; RXN-15776)
   enzyme: methylated diphthine methylhydrolase, encoded by ORGLA04G0152900
4. a diphthine-[translation elongation factor 2] + ammonium + ATP => H+ + a diphthamide-[translation elongation factor 2] + AMP + diphosphate (EC 6.3.1.14; DIPHTINE--AMMONIA-LIGASE-RXN)
   no enzyme is linked to this step in the database

Genes (5): ORGLA11G0081100, ORGLA02G0323900, ORGLA06G0198200, ORGLA03G0168300, ORGLA04G0152900
